Organism: Rhizoctonia solani AG-1 IA. Proteins placed by automatic annotation (unreviewed entries).

Sub-pathway: L-ornithine and urea from L-arginine
Step 1 of 1: arginase (EC 3.5.3.1). Genes: AG1IA_00562 (L8X8K6)
  L-arginine + H2O = urea + L-ornithine [RHEA:20569]

Pathway: urea cycle (nitrogen metabolism) in Rhizoctonia solani AG-1 IA.
